Urate degradation in Spinactinospora alkalitolerans

Class: Purine metabolism. Proteins placed by automatic annotation (unreviewed entries).

Sub-pathway: (S)-allantoin from urate
Step 1 of 3: factor independent urate hydroxylase (EC 1.7.3.3). Genes: HDA32_004183 (A0A852U280)
  urate + O2 + H2O = 5-hydroxyisourate + H2O2 [RHEA:21368]
